# RNA polymerase - Gordonia pseudamarae
KEGG pathway gpd03020
Organism: Gordonia pseudamarae (Prokaryotes > Bacteria > Actinomycetota > Gordonia)
The steps and any description are KEGG's general ones. This genome's genes are matched to them by orthology.
Class: Genetic Information Processing > Transcription

Genes
* GII33_18220: DNA-directed RNA polymerase subunit beta [K03043; EC 2.7.7.6]
* GII33_18215: DNA-directed RNA polymerase subunit beta' [K03046; EC 2.7.7.6]
* GII33_16970: DNA-directed RNA polymerase subunit alpha [K03040; EC 2.7.7.6]
* GII33_11855: DNA-directed RNA polymerase subunit omega [K03060; EC 2.7.7.6]
